2838947.3 (emmamglass/ProbioticsAndWomensHealth): Taurine and hypotaurine metabolism
Organism: Enterobacter quasimori
4 reactions and 8 genes.
The model file names no subsystems; reactions are grouped by the subsystem or pathway that their identifiers have in BiGG, VMH, KEGG or MetaCyc, so a group may be only a fragment of its pathway.
The model names genes by KEGG entries, such as eoc:CE10_0333. These are probably homologs, not this organism's own genes.

reaction | equation | compartment | EC | gene rule | PMID
rxn03630_c: Taurine, 2-oxoglutarate:O2 oxidoreductase (sulfite-forming) | Taurine + O2 + 2-Oxoglutarate => Aminoacetaldehyde + CO2 + Succinate + Sulfite | cytosol | 1.14.11.17 | eoc:CE10_0333 or eau:DI57_14020 | -
rxn06025_c: (5-L-Glutamyl)-Peptide:Taurine 5-Glutamyltransferase | (5-L-Glutamyl)-peptide + Taurine <=> 5-Glutamyl-taurine + Peptide | cytosol | 2.3.2.2 | lni:CWR52_07850 or ebg:FAI37_05135 or bph:Bphy_4543 | -
rxn34299_c: Acetate Kinase (Ec:2.7.2.1) | ATP + Acetate <=> Acetylphosphate + ADP | cytosol | 2.7.2.1, 2.7.2.15 | ecle:ECNIH2_16055 or achr:C2U31_11105 | -
rxn34298_c: Acetyl-Coa:Phosphate Acetyltransferase | Phosphate + Acetyl-CoA <=> CoA + Acetylphosphate | cytosol | 2.3.1.8 | enx:NI40_015630 | -